Galactose metabolism in Haematobacter massiliensis

Class: Carbohydrate metabolism. Proteins placed by automatic annotation (unreviewed entries).

Member: UDP-glucose 4-epimerase (EC 5.1.3.2). Genes: CN97_02245 (A0A086XY90)
  UDP-alpha-D-glucose = UDP-alpha-D-galactose [RHEA:22168]
